Reduction of cytosolic Ca++ levels

Organism: Rattus norvegicus
Source: Reactome R-RNO-418359

Inferred computationally, by protein orthology, from the curated human pathway; names of forms and residue numbers follow that pathway's proteins.

PMID: 18308196

Parent pathway: Platelet calcium homeostasis

Steps (the source gives no order):

Step 1: SLC8A1,2,3 exchange 3Na+ for Ca2+
Inputs: Ca2+ [cytosol] + 3 Na+ [extracellular region]
Outputs: Ca2+ [extracellular region] + 3 Na+ [cytosol]
Enzyme or catalyst: SLC8A1,2,3 [plasma membrane], calcium:sodium antiporter activity
Activated by: SRI (Adam22) [sarcoplasmic reticulum membrane]
Inhibitors (-): CALM1 (Calm3) [cytosol]
Where:
  SLC8A1,2,3 = any of SLC8A1, SLC8A2, SLC8A3
PMID: 8021246, 26421717, 1374913, 12406570, 20298697

Step 2: Sequestration of Ca2+ to dense tubular network lumen
Inputs: 2 Ca2+ [cytosol] + 2 H+ [platelet dense tubular network lumen]
Outputs: 2 H+ [cytosol] + 2 Ca2+ [platelet dense tubular network lumen]
Enzyme or catalyst: SERCAs [platelet dense tubular network membrane], P-type calcium transporter activity (EC 7.2.2.10)
Where:
  SERCAs = any of ATP2A1, ATP2A2, ATP2A3
PMID: 7702581, 2844796, 2953725, 12167852

Step 3: PMCA extrusion of Ca2+
Inputs: Ca2+ [cytosol]
Outputs: Ca2+ [extracellular region]
Enzyme or catalyst: PMCAs [plasma membrane], P-type calcium transporter activity (EC 7.2.2.10)
Where:
  PMCAs = any of ATP2B1, Atp2b2, ATP2B3, ATP2B4
PMID: 2844759, 5961668, 15709690, 6218823

Genes (12): Adam22, Atp2a1, Atp2a2, Atp2a3, Atp2b1, Atp2b2, Atp2b3, Atp2b4, Calm3, Slc8a1, Slc8a2, Slc8a3